Oxidative phosphorylation in Mesorhizobium muleiense

Class: Energy metabolism. Proteins placed by automatic annotation (unreviewed entries).

Member: cytochrome-c oxidase (EC 7.1.1.9). Genes: SAMN05428953_11150 (A0A1G8YQF1), SAMN05428953_11247 (A0A1G8ZI71), SAMN05428953_11429 (A0A1G9B1U6), SAMN05428953_11558 (A0A1G9BT51)
  4 Fe(II)-[cytochrome c] + O2 + 8 H(+)(in) = 4 Fe(III)-[cytochrome c] + 2 H2O + 4 H(+)(out) [RHEA:11436]
Other members. Genes: SAMN05428953_102500 (A0A1G8MAA4), SAMN05428953_11147 (A0A1G8YQ47)
